Pyridoxine 5'-phosphate biosynthesis in Candidatus Frankia alpina

Class: Cofactor biosynthesis. Proteins placed by automatic annotation (unreviewed entries).

Sub-pathway: pyridoxine 5'-phosphate from D-erythrose 4-phosphate
Step 3 of 5: phosphoserine transaminase (EC 2.6.1.52). Genes: serC (E7Y31_08335, A0A4S5ER90)
  O-phospho-L-serine + 2-oxoglutarate = 3-phosphooxypyruvate + L-glutamate [RHEA:14329]
  4-(phosphooxy)-L-threonine + 2-oxoglutarate = (R)-3-hydroxy-2-oxo-4-phosphooxybutanoate + L-glutamate [RHEA:16573]
